A KEGG organism pathway
Organism: Leptothrix cholodnii (Prokaryotes > Bacteria > Betaproteobacteria > Leptothrix)
Projected from a reference pathway through KEGG orthologs, so not all of it need apply to this organism.

## Reaction sequence 1
1. Pimeloyl-[acyl-carrier protein] => 8-Amino-7-oxononanoate. Pimeloyl-[acyl-carrier protein] + L-Alanine <=> 8-Amino-7-oxononanoate + Acyl-carrier protein + CO2 (R10124, EC 2.3.1.47). Catalysed by 8-amino-7-oxononanoate synthase: Lcho_3642.
2. New starting compound: Pimeloyl-CoA => 8-Amino-7-oxononanoate. Pimeloyl-CoA + L-Alanine <=> 8-Amino-7-oxononanoate + CoA + CO2 (R03210, EC 2.3.1.47). Catalysed by 8-amino-7-oxononanoate synthase: Lcho_3642.
3. 8-Amino-7-oxononanoate => 7,8-Diaminononanoate. S-Adenosyl-L-methionine + 8-Amino-7-oxononanoate <=> S-Adenosyl-4-methylthio-2-oxobutanoate + 7,8-Diaminononanoate (R03231, EC 2.6.1.62). Catalysed by adenosylmethionine---8-amino-7-oxononanoate aminotransferase: Lcho_3641.
4. 7,8-Diaminononanoate => Dethiobiotin. ATP + 7,8-Diaminononanoate + CO2 <=> ADP + Orthophosphate + Dethiobiotin (R03182, EC 6.3.3.3). Catalysed by dethiobiotin synthetase: Lcho_3643.
5. Dethiobiotin => Biotin. Dethiobiotin + Sulfur donor + 2 S-Adenosyl-L-methionine + 2 e- + 2 H+ <=> Biotin + 2 L-Methionine + 2 5'-Deoxyadenosine (R01078, EC 2.8.1.6). Catalysed by biotin synthase: Lcho_3644.

## Reaction sequence 2 (genes listed for only part of it)
1. Malonyl-[acyl-carrier protein] => Malonyl-[acp] methyl ester. S-Adenosyl-L-methionine + Malonyl-[acyl-carrier protein] <=> S-Adenosyl-L-homocysteine + Malonyl-[acp] methyl ester (R09543, EC 2.1.1.197). Catalysed by malonyl-CoA O-methyltransferase: Lcho_3817.
2. Malonyl-[acp] methyl ester => 3-Ketoglutaryl-[acp] methyl ester. Malonyl-[acp] methyl ester + Malonyl-[acyl-carrier protein] <=> 3-Ketoglutaryl-[acp] methyl ester + CO2 + Acyl-carrier protein (R10115, EC 2.3.1.179). Catalysed by 3-oxoacyl-[acyl-carrier-protein] synthase II: Lcho_0607.
3. 3-Ketoglutaryl-[acp] methyl ester => 3-Hydroxyglutaryl-[acp] methyl ester. 3-Ketoglutaryl-[acp] methyl ester + NADPH + H+ <=> 3-Hydroxyglutaryl-[acp] methyl ester + NADP+ (R10116, EC 1.1.1.100). Catalysed by 3-oxoacyl-[acyl-carrier protein] reductase: Lcho_0609, Lcho_1226, Lcho_3979.
4. 3-Hydroxyglutaryl-[acp] methyl ester => Enoylglutaryl-[acp] methyl ester. 3-Hydroxyglutaryl-[acp] methyl ester <=> Enoylglutaryl-[acp] methyl ester + H2O (R10117, EC 4.2.1.59). Catalysed by 3-hydroxyacyl-[acyl-carrier-protein] dehydratase: Lcho_2839.
5. Enoylglutaryl-[acp] methyl ester => Glutaryl-[acp] methyl ester. Enoylglutaryl-[acp] methyl ester + NADPH + H+ <=> Glutaryl-[acp] methyl ester + NADP+ (R10118, EC 1.3.1.10). Catalysed by enoyl-[acyl-carrier protein] reductase I: Lcho_1698, Lcho_2795.
6. Glutaryl-[acp] methyl ester => 3-Ketopimeloyl-[acp] methyl ester. Glutaryl-[acp] methyl ester + Malonyl-[acyl-carrier protein] <=> 3-Ketopimeloyl-[acp] methyl ester + CO2 + Acyl-carrier protein (R10119, EC 2.3.1.179). Catalysed by 3-oxoacyl-[acyl-carrier-protein] synthase II: Lcho_0607.
7. 3-Ketopimeloyl-[acp] methyl ester => 3-Hydroxypimeloyl-[acp] methyl ester. 3-Ketopimeloyl-[acp] methyl ester + NADPH + H+ <=> 3-Hydroxypimeloyl-[acp] methyl ester + NADP+ (R10120, EC 1.1.1.100). Catalysed by 3-oxoacyl-[acyl-carrier protein] reductase: Lcho_0609, Lcho_1226, Lcho_3979.
8. 3-Hydroxypimeloyl-[acp] methyl ester => Enoylpimeloyl-[acp] methyl ester. 3-Hydroxypimeloyl-[acp] methyl ester <=> Enoylpimeloyl-[acp] methyl ester + H2O (R10121, EC 4.2.1.59). Catalysed by 3-hydroxyacyl-[acyl-carrier-protein] dehydratase: Lcho_2839.
9. Enoylpimeloyl-[acp] methyl ester => Pimeloyl-[acyl-carrier protein] methyl ester. Enoylpimeloyl-[acp] methyl ester + NADPH + H+ <=> Pimeloyl-[acyl-carrier protein] methyl ester + NADP+ (R10122, EC 1.3.1.10). Catalysed by enoyl-[acyl-carrier protein] reductase I: Lcho_1698, Lcho_2795.
10. Pimeloyl-[acyl-carrier protein] methyl ester => Pimeloyl-[acyl-carrier protein]. Reaction R09725. No gene is listed for this step.

## Further reactions
  8-Amino-7-(carboxyamino)nonanoate => Dethiobiotin. 8-Amino-7-(carboxyamino)nonanoate + ATP <=> Dethiobiotin + ADP + Orthophosphate (R12934, EC 6.3.3.3). Catalysed by dethiobiotin synthetase: Lcho_3643.
  Biotin => Biotinyl-5'-AMP. ATP + Biotin <=> Diphosphate + Biotinyl-5'-AMP (R01074, EC 6.3.4.15). Catalysed by BirA family transcriptional regulator, biotin operon repressor / biotin---[acetyl-CoA-carboxylase] ligase: Lcho_0227.
  Biotinyl-5'-AMP => Holo-[carboxylase]. Biotinyl-5'-AMP + Apo-[carboxylase] <=> AMP + Holo-[carboxylase] (R05145, EC 6.3.4.15). Catalysed by BirA family transcriptional regulator, biotin operon repressor / biotin---[acetyl-CoA-carboxylase] ligase: Lcho_0227.

Name of this pathway: Biotin metabolism - Leptothrix cholodnii
KEGG pathway lch00780
Class: Metabolism > Metabolism of cofactors and vitamins

Biotin (vitamin H or vitamin B7) is the essential cofactor of biotin-dependent carboxylases, such as pyruvate carboxylase and acetyl-CoA carboxylase. Mammals cannot synthesize biotin, while in bacteria, fungi, and plants it is synthesized from pimelate thioester through different pathways. In E. coli and many organisms, pimelate thioester is derived from malonyl-ACP. The pathway starts with the methylation to malonyl-ACP methyl ester, followed by the fatty acid chain elongation cycle to form pimeloyl-ACP methyl ester, which is then demethylated to form pimeloyl-ACP. Pimeloyl-ACP is converted to biotin through the final four steps in the biotin bicyclic ring assembly, which are conserved among biotin-producing organisms. In B. subtilis, biotin is derived from pimeloyl-ACP formed by oxidative cleavage of long-chain acyl-ACPs. Some bacteria synthesize biotin from pimeloyl-CoA derived from pimelate. Biotin is covalently attached to biotin-dependent carboxylase by biotin protein ligase, also known as holocarboxylase synthase in mammals, to form an active holocarboxylase. After degradation of the biotinylated carboxylase into biocytin, it is further degraded by biotinidase to release free biotin, which is recycled in holocarboxylase synthesis. Biotin is catabolized by beta-oxidation of the valeric acid side chain or oxidation of sulfur in the heterocyclic ring.

## Modules complete in this genome
  Biotin biosynthesis, pimeloyl-ACP/CoA => biotin (M00123)
